Tryptophan metabolism in Aerococcus urinae (strain ACS-120-V-Col10a)
Subsystem of Path2Models BMID000000141559, a genome-scale metabolic model of Aerococcus urinae (strain ACS-120-V-Col10a). It holds 9 reactions and 7 genes.
The model assigns no subsystems; reactions are grouped by the KEGG pathway of their KEGG reaction, so a group may be only a fragment of its pathway. Arrows are two-way because the pipeline did not curate directions.

1. Acetyl-CoA:acetyl-CoA C-acetyltransferase (MNXR341_i), EC 2.3.1.16, 2.3.1.9
   CoA + acetoacetyl-CoA(4-) ⇌ 2 acetyl-CoA(4-)  (intracellular)
   Genes: HMPREF9243_1160

2. Glutaryl-CoA:(acceptor) 2,3-oxidoreductase (decarboxylating) (MNXR58248_i), EC 1.3.8.6, 1.3.99.7
   CO(2) + crotonoyl-CoA(4-) + a reduced electron-transfer flavoprotein ⇌ Electron-transferring flavoprotein + glutaryl-CoA(5-)  (intracellular)
   Genes: HMPREF9243_2042

3. Indole-3-acetamide amidohydrolase (MNXR55042_i), EC 3.5.1.4
   H2O + indole-3-acetamide ⇌ NH4(+) + indole-3-acetate  (intracellular)
   Genes: HMPREF9243_1819

4. Indole-3-acetaldehyde:NAD+ oxidoreductase (MNXR654_i), EC 1.2.1.3
   H2O + indole-3-acetaldehyde + NAD(+) ⇌ 2 H(+) + NADH(2-) + indole-3-acetate  (intracellular)
   Genes: HMPREF9243_1816

5. 5-Hydroxyindoleacetaldehyde:NAD+ oxidoreductase (MNXR275_i), EC 1.2.1.3
   2 H(+) + NADH(2-) + (5-hydroxyindol-3-yl)acetate ⇌ (5-hydroxyindol-3-yl)acetaldehyde + H2O + NAD(+)  (intracellular)
   Genes: HMPREF9243_1816

6. 5-hydroxyindoleacetaldehyde:oxygen oxidoreductase (MNXR274_i), EC 1.2.3.1
   H(+) + (5-hydroxyindol-3-yl)acetate + hydrogen peroxide ⇌ (5-hydroxyindol-3-yl)acetaldehyde + H2O + dioxygen  (intracellular)
   Genes: HMPREF9243_1816

7. (S)-3-Hydroxybutanoyl-CoA:NAD+ oxidoreductase (MNXR2899_i), EC 1.1.1.157, 1.1.1.211, 1.1.1.35
   H(+) + NADH(2-) + acetoacetyl-CoA(4-) ⇌ (S)-3-hydroxybutanoyl-CoA(4-) + NAD(+)  (intracellular)
   Genes: HMPREF9243_2043

8. (S)-3-Hydroxybutanoyl-CoA hydro-lyase (MNXR1863_i), EC 4.2.1.-, 4.2.1.116, 4.2.1.17, 4.2.1.55
   H2O + crotonoyl-CoA(4-) ⇌ (S)-3-hydroxybutanoyl-CoA(4-)  (intracellular)
   Genes: MetaCyc_GI3R_116_MONOMER or MetaCyc_GI3R_1158_MONOMER

9. R04293 (MNXR4558_i)
   H2O + quinolinate(2-) ⇌ cis,cis-2-amino-3-(3-oxoprop-1-enyl)but-2-enedioate  (intracellular)

Genes: HMPREF9243_1160, HMPREF9243_2042, HMPREF9243_1816, HMPREF9243_1819, HMPREF9243_2043, MetaCyc_GI3R_116_MONOMER, MetaCyc_GI3R_1158_MONOMER